Pathway: Integrin signaling - Pistacia vera (pistachio)
KEGG pathway pvy04518
Organism: Pistacia vera (pistachio) (Eukaryotes > Plants > Eudicots > Sumac family)
Genes are placed on KEGG's reference pathway by orthology. The organism may not use every step.

Interactions and regulation (reference wiring, genes placed by orthology):
Key: -> activation, -| inhibition, => induced expression, =| repressed expression, --- binding, -+- dissociation, ..> indirect effect, -/- lost interaction, ... state change.
116111241 [ILK] -| 116142755 [GSK3B] (phosphorylation)

Genes:
116111241: integrin-linked protein kinase 1-like [K06272; EC 2.7.11.1]
116107563: rac-like GTP-binding protein ARAC2 [K04392]
116108314: rac-like GTP-binding protein RHO1 [K04392]
116116795: rac-like GTP-binding protein ARAC7 isoform X1 [K04392]
116124196: rac-like GTP-binding protein 5 [K04392]
116124801: rac-like GTP-binding protein RAC2 [K04392]
116125135: rac-like GTP-binding protein RAC13 [K04392]
116135646: rac-like GTP-binding protein ARAC8 [K04392]
116136023: rac-like GTP-binding protein RAC2 isoform X1 [K04392]
116141873: rac-like GTP-binding protein 5 [K04392]
116142811: rac-like GTP-binding protein RAC13 [K04392]
116142755: shaggy-related protein kinase kappa [K03083; EC 2.7.11.26]
116138490: uncharacterized protein LOC116138490 [K10151]
116132315: serine/threonine-protein kinase TOR [K07203; EC 2.7.11.1]
